A KEGG organism pathway
Organism: Corynebacterium casei (Prokaryotes > Bacteria > Actinomycetota > Corynebacterium)
Genes are placed on KEGG's reference pathway by orthology. The organism may not use every step.

[Reaction sequence 1 (genes listed for only part of it)]
(1) GTP => 2,5-Diamino-6-(5-phospho-D-ribosylamino)pyrimidin-4(3H)-one. GTP + 4 H2O <=> Formate + 2,5-Diamino-6-(5-phospho-D-ribosylamino)pyrimidin-4(3H)-one + 2 Orthophosphate (R00425, EC 3.5.4.25). Catalysed by 3,4-dihydroxy 2-butanone 4-phosphate synthase / GTP cyclohydrolase II: CCASEI_07540.
(2) 2,5-Diamino-6-(5-phospho-D-ribosylamino)pyrimidin-4(3H)-one => 5-Amino-6-(5'-phosphoribosylamino)uracil. 2,5-Diamino-6-(5-phospho-D-ribosylamino)pyrimidin-4(3H)-one + H2O <=> 5-Amino-6-(5'-phosphoribosylamino)uracil + Ammonia (R03459, EC 3.5.4.26). Catalysed by diaminohydroxyphosphoribosylaminopyrimidine deaminase / 5-amino-6-(5-phosphoribosylamino)uracil reductase: CCASEI_07550.
(3) 5-Amino-6-(5'-phosphoribosylamino)uracil => 5-Amino-6-(5'-phospho-D-ribitylamino)uracil. 5-Amino-6-(5'-phospho-D-ribitylamino)uracil + NADP+ <=> 5-Amino-6-(5'-phosphoribosylamino)uracil + NADPH + H+ (R03458, EC 1.1.1.193). Catalysed by diaminohydroxyphosphoribosylaminopyrimidine deaminase / 5-amino-6-(5-phosphoribosylamino)uracil reductase: CCASEI_07550.
(4) 5-Amino-6-(5'-phospho-D-ribitylamino)uracil => 5-Amino-6-(1-D-ribitylamino)uracil. Reaction R07280. No gene is listed for this step.
(5) New starting compound: D-Ribulose 5-phosphate => L-3,4-Dihydroxybutan-2-one 4-phosphate. D-Ribulose 5-phosphate <=> L-3,4-Dihydroxybutan-2-one 4-phosphate + Formate (R07281, EC 4.1.99.12). Catalysed by 3,4-dihydroxy 2-butanone 4-phosphate synthase / GTP cyclohydrolase II: CCASEI_07540.
(6) 5-Amino-6-(1-D-ribitylamino)uracil + L-3,4-Dihydroxybutan-2-one 4-phosphate => 6,7-Dimethyl-8-(D-ribityl)lumazine. 5-Amino-6-(1-D-ribitylamino)uracil + L-3,4-Dihydroxybutan-2-one 4-phosphate <=> 6,7-Dimethyl-8-(D-ribityl)lumazine + 2 H2O + Orthophosphate (R04457, EC 2.5.1.78). Catalysed by 6,7-dimethyl-8-ribityllumazine synthase: ribH (CCASEI_07535).
(7) 6,7-Dimethyl-8-(D-ribityl)lumazine => Riboflavin. 2 6,7-Dimethyl-8-(D-ribityl)lumazine <=> Riboflavin + 5-Amino-6-(1-D-ribitylamino)uracil (R00066, EC 2.5.1.9). Catalysed by riboflavin synthase: CCASEI_07545.
(8) Riboflavin => FMN. ATP + Riboflavin <=> ADP + FMN (R00549, EC 2.7.1.26). Catalysed by riboflavin kinase / FMN adenylyltransferase: CCASEI_06215.
(9) FMN => FAD. ATP + FMN <=> Diphosphate + FAD (R00161, EC 2.7.7.2). Catalysed by riboflavin kinase / FMN adenylyltransferase: CCASEI_06215.

[Further reactions]
FMN => Reduced FMN. Reduced FMN + NADP+ <=> FMN + NADPH + H+ (R05706, EC 1.5.1.38). Catalysed by FMN reductase: CCASEI_06850, CCASEI_13900.
Prenol => Dimethylallyl phosphate. Prenol + ATP <=> Dimethylallyl phosphate + ADP (R12897, EC 2.7.1.-). Catalysed by hydroxyethylthiazole kinase: CCASEI_00585.

[Compounds on the reference map, across all species]
FAD; GTP; FMN; D-Ribulose 5-phosphate; Dimethylallyl diphosphate; Riboflavin; Ribitol; Reduced riboflavin; 5-Amino-6-(5'-phosphoribosylamino)uracil; 2,5-Diamino-6-(5-phospho-D-ribosylamino)pyrimidin-4(3H)-one; FADH2; Prenol; Lumichrome; Reduced FMN; Dimethylbenzimidazole; 6,7-Dimethyl-8-(D-ribityl)lumazine; 5-Amino-6-(5'-phospho-D-ribitylamino)uracil; 5-Amino-6-(1-D-ribitylamino)uracil; 7-Hydroxy-6-methyl-8-ribityllumazine; L-3,4-Dihydroxybutan-2-one 4-phosphate; 2-Amino-5-formylamino-6-(5-phospho-D-ribosylamino)pyrimidin-4(3H)-one; 2,5-Diamino-6-(5-phospho-D-ribitylamino)pyrimidin-4(3H)-one; Dimethylallyl phosphate; Prenylated FMNH2

Name of this pathway: Riboflavin metabolism - Corynebacterium casei
KEGG pathway ccg00740
Class: Metabolism > Metabolism of cofactors and vitamins

[Related pathways]
Pentose phosphate pathway; Pentose and glucuronate interconversions; Purine metabolism; Porphyrin metabolism; Terpenoid backbone biosynthesis
